EMBL GEMs Acidithiobacillus thiooxidans ATCC 19377: Histidine metabolism
Organism: Acidithiobacillus thiooxidans ATCC 19377
10 reactions and 10 genes.
The model file names no subsystems; reactions are grouped by the subsystem or pathway that their identifiers have in BiGG, VMH, KEGG or MetaCyc, so a group may be only a fragment of its pathway.

1. Phosphoribosylpyrophosphate synthetase, EC 2.7.6.1
   ATP + Alpha-D-Ribose 5-phosphate <=> AMP + H+ + 5-Phospho-alpha-D-ribose 1-diphosphate  (cytosol)
   Genes: GCD22_RS15845 [WP_010637724_1]

2. ATP phosphoribosyltransferase, EC 2.4.2.17
   ATP + 5-Phospho-alpha-D-ribose 1-diphosphate => Diphosphate + 1-(5-Phosphoribosyl)-ATP  (cytosol)
   Genes: WP_010640658.1

3. Phosphoribosyl-ATP pyrophosphatase, EC 3.6.1.31
   H2O + 1-(5-Phosphoribosyl)-ATP => H+ + Diphosphate + 1-(5-Phosphoribosyl)-AMP  (cytosol)
   Genes: hisIE [WP_010640670_1]

4. Phosphoribosyl-AMP cyclohydrolase, EC 3.5.4.19
   H2O + 1-(5-Phosphoribosyl)-AMP => 1-(5-Phosphoribosyl)-5-[(5-phosphoribosylamino)methylideneamino]imidazole-4-carboxamide  (cytosol)
   Genes: hisIE [WP_010640670_1]

5. 1-(5-phosphoribosyl)-5-[(5-phosphoribosylamino)methylideneamino)imidazole-4-carboxamide isomerase, EC 5.3.1.16
   1-(5-Phosphoribosyl)-5-[(5-phosphoribosylamino)methylideneamino]imidazole-4-carboxamide <=> 5-[(5-phospho-1-deoxyribulos-1-ylamino)methylideneamino]-1-(5-phosphoribosyl)imidazole-4-carboxamide  (cytosol)
   Genes: WP_010640667.1

6. Imidazole-glycerol-3-phosphate synthase, EC 4.1.3.-
   L-Glutamine + 5-[(5-phospho-1-deoxyribulos-1-ylamino)methylideneamino]-1-(5-phosphoribosyl)imidazole-4-carboxamide => 5-Amino-1-(5-Phospho-D-ribosyl)imidazole-4-carboxamide + D-erythro-1-(Imidazol-4-yl)glycerol 3-phosphate + L-Glutamate + H+  (cytosol)
   Genes: WP_010640665.1 and WP_010640668.1

7. Imidazoleglycerol-phosphate dehydratase, EC 4.2.1.19
   D-erythro-1-(Imidazol-4-yl)glycerol 3-phosphate => H2O + 3-(Imidazol-4-yl)-2-oxopropyl phosphate  (cytosol)
   Genes: hisB [WP_010640664_1]

8. Histidinol-phosphate transaminase, EC 2.6.1.9
   L-Glutamate + 3-(Imidazol-4-yl)-2-oxopropyl phosphate => 2-Oxoglutarate + L-Histidinol phosphate  (cytosol)
   Genes: WP_010640662.1

9. Histidinol-phosphatase, EC 3.1.3.15
   H2O + L-Histidinol phosphate => L-Histidinol + Phosphate  (cytosol)
   Genes: WP_010637219.1

10. Histidinol dehydrogenase, EC 1.1.1.23
   H2O + L-Histidinol + 2 Nicotinamide adenine dinucleotide => 3 H+ + L-Histidine + 2 Nicotinamide adenine dinucleotide - reduced  (cytosol)
   Genes: WP_010640660.1

Genes: WP_010640658.1, WP_010640660.1, WP_010637219.1, WP_010640662.1, WP_010640665.1, WP_010640668.1, hisB, hisIE, WP_010640667.1, GCD22_RS15845